One subsystem of EMBL GEMs Flavobacterium urocaniciphilum DSM 27078, a genome-scale metabolic model of Flavobacterium urocaniciphilum DSM 27078: 102 reactions and 85 genes.
The model file names no subsystems; reactions are grouped by the subsystem or pathway that their identifiers have in BiGG, VMH, KEGG or MetaCyc, so a group may be only a fragment of its pathway.

- Chorismate + L-Glutamine -> 4-amino-4-deoxychorismate + L-Glutamate in the cytosol. 4-amino-4-deoxychorismate synthase (EC 2.6.1.85), encoded by WP_091464651.1 and WP_091465270.1.
- 4-amino-4-deoxychorismate -> 4-Aminobenzoate + H+ + Pyruvate in the cytosol. 4-aminobenzoate synthase (EC 4.1.3.38), encoded by WP_091465332.1 or WP_091466667.1.
- 4-Aminobenzoate + 6-hydroxymethyl-dihydropterin pyrophosphate -> Dihydropteroate + Diphosphate in the cytosol. Dihydropteroate synthase (EC 2.5.1.15), encoded by WP_091463871.1.
- ATP + Dihydropteroate + L-Glutamate -> ADP + 7,8-Dihydrofolate + H+ + Phosphate in the cytosol. Dihydrofolate synthase (EC 6.3.2.17), encoded by WP_091463871.1 or WP_091470266.1.
- 7,8-Dihydrofolate + H+ + Nicotinamide adenine dinucleotide phosphate - reduced <-> Nicotinamide adenine dinucleotide phosphate + 5,6,7,8-Tetrahydrofolate in the cytosol. Dihydrofolate reductase (EC 1.5.1.3), encoded by WP_091467888.1.
- Glyceraldehyde 3-phosphate + H+ + Pyruvate -> CO2 + 1-deoxy-D-xylulose 5-phosphate in the cytosol. 1-deoxy-D-xylulose 5-phosphate synthase (EC 2.2.1.7), encoded by WP_091468154.1.
- 1-deoxy-D-xylulose 5-phosphate + Nicotinamide adenine dinucleotide + O-Phospho-4-hydroxy-L-threonine -> CO2 + H+ + 2 H2O + Nicotinamide adenine dinucleotide - reduced + Pyridoxine 5'-phosphate + Phosphate in the cytosol. Pyridoxine 5'-phosphate synthase, encoded by WP_091465647.1 and WP_091468096.1.
- O2 + Pyridoxine 5'-phosphate -> Hydrogen peroxide + Pyridoxal 5'-phosphate in the cytosol. Pyridoxine 5'-phosphate oxidase (EC 1.4.3.5), encoded by WP_091465226.1.
- D-Alanine + Pyridoxal 5'-phosphate -> Pyridoxamine 5'-phosphate + Pyruvate in the cytosol. D-alanine transaminase, encoded by WP_091468260.1.
- H2O + Pyridoxamine 5'-phosphate -> Phosphate + Pyridoxamine in the cytosol. Hypothetical enyme (EC 3.1.3.74), no gene assigned.
- H2O + O2 + Pyridoxamine 5'-phosphate -> Hydrogen peroxide + Ammonium + Pyridoxal 5'-phosphate in the cytosol. Pyridoxamine 5'-phosphate oxidase (EC 1.4.3.5), encoded by WP_091465226.1.
- L-Alanine + Pyridoxal 5'-phosphate -> Pyridoxamine 5'-phosphate + Pyruvate in the cytosol. Alanine transaminase, encoded by WP_091468260.1.
- ATP + Dehydroglycine + 1-deoxy-D-xylulose 5-phosphate + H+ + IscS with bound sulfur + Nicotinamide adenine dinucleotide phosphate - reduced -> 4-Methyl-5-(2-phosphoethyl)-thiazole + AMP + CO2 + 2 H2O + IscS sulfur acceptor protein + Nicotinamide adenine dinucleotide phosphate + Diphosphate in the cytosol. Thiazole phosphate synthesis, no gene assigned.
- 2-Methyl-4-amino-5-hydroxymethylpyrimidine diphosphate + 4-Methyl-5-(2-phosphoethyl)-thiazole + H+ -> Diphosphate + Thiamin monophosphate in the cytosol. Thiamine-phosphate diphosphorylase (EC 2.5.1.3), encoded by WP_091464183.1.
- ATP + Thiamin monophosphate -> ADP + Thiamine diphosphate in the cytosol. Thiamine-phosphate kinase (EC 2.7.4.16), encoded by WP_091467002.1.
- L-Cysteine + IscS sulfur acceptor protein -> L-Alanine + IscS with bound sulfur in the cytosol. ISC Cysteine desulfuration, encoded by WP_091465277.1.
- ATP + L-Glutamate + TRNA (Glu) -> AMP + L-Glutamyl-tRNA(Glu) + Diphosphate in the cytosol. Glutamyl-tRNA synthetase (EC 6.1.1.24), encoded by WP_091467364.1.
- L-Glutamyl-tRNA(Glu) + H+ + Nicotinamide adenine dinucleotide phosphate - reduced -> L-Glutamate 1-semialdehyde + Nicotinamide adenine dinucleotide phosphate + TRNA (Glu) in the cytosol. Glutamyl-tRNA reductase (EC 1.2.1.70), encoded by WP_091469584.1.
- L-Glutamate 1-semialdehyde <-> 5-Amino-4-oxopentanoate in the cytosol. Glutamate-1-semialdehyde aminotransferase (EC 5.4.3.8), encoded by WP_091464316.1 or WP_091466410.1.
- 2 5-Amino-4-oxopentanoate -> H+ + 2 H2O + Porphobilinogen in the cytosol. Porphobilinogen synthase (EC 4.2.1.24), encoded by WP_091469564.1.
- H2O + 4 Porphobilinogen -> Hydroxymethylbilane + 4 Ammonium in the cytosol. Hydroxymethylbilane synthase (EC 4.3.1.8), encoded by WP_091469580.1.
- Hydroxymethylbilane -> H2O + Uroporphyrinogen III in the cytosol. Uroporphyrinogen-III synthase (EC 4.2.1.75), encoded by WP_091469576.1.
- 2 S-Adenosyl-L-methionine + Uroporphyrinogen III -> 2 S-Adenosyl-L-homocysteine + Dihydrosirohydrochlorin + H+ in the cytosol. Uroporphyrinogen methyltransferase (EC 2.1.1.107), encoded by WP_091467808.1 or WP_091467818.1.
- Dihydrosirohydrochlorin + Nicotinamide adenine dinucleotide -> H+ + Nicotinamide adenine dinucleotide - reduced + Sirohydrochlorin in the cytosol. Sirohydrochlorin dehydrogenase (NAD) (EC 1.3.1.76), encoded by WP_091467808.1 or WP_091467818.1.
- Fe2+ + Sirohydrochlorin -> 3 H+ + Siroheme in the cytosol. Sirohydrochlorin ferrochelatase (EC 4.99.1.4), encoded by WP_091467808.1 or WP_091467818.1.
- 4 H+ + Uroporphyrinogen III -> 4 CO2 + Coproporphyrinogen III in the cytosol. Uroporphyrinogen decarboxylase (uroporphyrinogen III) (EC 4.1.1.37), encoded by WP_091469573.1.
- Coproporphyrinogen III + 2 H+ + O2 -> 2 CO2 + 2 H2O + Protoporphyrinogen IX in the cytosol. Coproporphyrinogen oxidase (O2 required) (EC 1.3.3.3), encoded by WP_091465939.1 or WP_091469569.1.
- 1.5 O2 + Protoporphyrinogen IX -> 3 H2O + Protoporphyrin in the cytosol. Protoporphyrinogen oxidase (aerobic) (EC 1.3.3.4), encoded by WP_091463636.1 or WP_091469602.1.
- Fe2+ + Protoporphyrin -> 2 H+ + Protoheme in the cytosol. Ferrochelatase (EC 4.99.1.1), encoded by WP_091469599.1.
- Farnesyl diphosphate + H2O + Protoheme -> Heme O + Diphosphate in the cytosol. Heme O synthase (EC 2.5.1.-), encoded by WP_091469483.1.
- 2 S-Adenosyl-L-methionine + Coproporphyrinogen III -> 2 CO2 + 2 5'-Deoxyadenosine + 2 L-Methionine + Protoporphyrinogen IX in the cytosol. Oxygen Independent coproporphyrinogen-III oxidase (EC 1.3.99.22), encoded by WP_091468440.1.
- 5'-Deoxyadenosine + H2O -> 5'-deoxyribose + Adenine in the cytosol. 5'-deoxyadenosine nuclosidase, no gene assigned.
- L-Glutamate + 2-Oxo-3-hydroxy-4-phosphobutanoate <-> 2-Oxoglutarate + O-Phospho-4-hydroxy-L-threonine in the cytosol. O-Phospho-4-hydroxy-L-threonine:2-oxoglutarate aminotransferase (EC 2.6.1.52), no gene assigned.
- 5-amino-1-(5-phospho-D-ribosyl)imidazole + H2O -> 4-Amino-2-methyl-5-phosphomethylpyrimidine + 2 Formate + 4 H+ in the cytosol. 4-amino-2-methyl-5-phosphomethylpyrimidine synthetase, encoded by WP_091464175.1.
- 4-Amino-2-methyl-5-phosphomethylpyrimidine + ATP -> 2-Methyl-4-amino-5-hydroxymethylpyrimidine diphosphate + ADP in the cytosol. Phosphomethylpyrimidine kinase (EC 2.7.4.7), encoded by WP_091464181.1.
- 5-amino-1-(5-phospho-D-ribosyl)imidazole + H2O + Nicotinamide adenine dinucleotide -> 4-Amino-2-methyl-5-phosphomethylpyrimidine + 2 Formate + 3 H+ + Nicotinamide adenine dinucleotide - reduced in the cytosol. 4-amino-2-methyl-5-phosphomethylpyrimidine synthetase, encoded by WP_091464175.1.
- L-Aspartate + H+ -> Beta-Alanine + CO2 in the cytosol. Aspartate 1-decarboxylase (EC 4.1.1.15), encoded by WP_091465774.1 or WP_091467044.1.
- Beta-Alanine + ATP + (R)-Pantoate -> AMP + H+ + (R)-Pantothenate + Diphosphate in the cytosol. Pantothenate synthase (EC 6.3.2.1), encoded by WP_091465776.1.
- ATP + (R)-Pantothenate -> D-4'-Phosphopantothenate + ADP + H+ in the cytosol. Pantothenate kinase (EC 2.7.1.33), encoded by WP_091465949.1 or WP_091468952.1.
- D-4'-Phosphopantothenate + CTP + L-Cysteine -> N-((R)-4-Phosphopantothenoyl)-L-cysteine + CMP + H+ + Diphosphate in the cytosol. Phosphopantothenate-cysteine ligase (EC 6.3.2.5), encoded by WP_091469102.1.
- N-((R)-4-Phosphopantothenoyl)-L-cysteine + H+ -> CO2 + Pantetheine 4'-phosphate in the cytosol. Phosphopantothenoylcysteine decarboxylase (EC 4.1.1.36), encoded by WP_091469102.1.
- ATP + H+ + Pantetheine 4'-phosphate -> Dephospho-CoA + Diphosphate in the cytosol. Pantetheine-phosphate adenylyltransferase (EC 2.7.7.3), encoded by WP_091465179.1.
- ATP + Dephospho-CoA -> ADP + Coenzyme A + H+ in the cytosol. Dephospho-CoA kinase (EC 2.7.1.24), encoded by WP_091469127.1.
- L-Cysteine + Dethiobiotin -> L-Alanine + Biotin + 2 H+ in the cytosol. Biotin synthase (ala-L producing), encoded by WP_091465963.1.
- Dethiobiotin + 2 Sulfur <-> Biotin + Hydrogen sulfide in the cytosol. Biotin synthase (EC 2.8.1.6), no gene assigned.
- S-Adenosyl-L-methionine + Dethiobiotin + Sulfur -> Biotin + 5'-Deoxyadenosine + H+ + L-Methionine in the cytosol. Biotin synthase (EC 2.8.1.6), encoded by WP_091465963.1.
- D-Ribulose 5-phosphate -> 3,4-dihydroxy-2-butanone 4-phosphate + Formate + H+ in the cytosol. 3,4-Dihydroxy-2-butanone-4-phosphate synthase (EC 4.1.99.12), encoded by WP_091465349.1.
- 4-(1-D-Ribitylamino)-5-aminouracil + 3,4-dihydroxy-2-butanone 4-phosphate -> 6,7-Dimethyl-8-(1-D-ribityl)lumazine + 2 H2O + Phosphate in the cytosol. Riboflavin synthase (EC 2.5.1.78), encoded by WP_091466538.1 or (WP_091465650.1 and WP_091466538.1).
- 2 6,7-Dimethyl-8-(1-D-ribityl)lumazine -> 4-(1-D-Ribitylamino)-5-aminouracil + Riboflavin in the cytosol. Riboflavin synthase (EC 2.5.1.9), encoded by WP_091466538.1 or (WP_091465650.1 and WP_091466538.1).
- H+ + Nicotinamide adenine dinucleotide phosphate - reduced + Riboflavin -> Nicotinamide adenine dinucleotide phosphate + Reduced riboflavin in the cytosol. Flavin reductase (EC 1.5.1.41), encoded by WP_091467813.1 and WP_091467816.1.
- ATP + Riboflavin -> ADP + FMN + H+ in the cytosol. Riboflavin kinase (EC 2.7.1.26), no gene assigned.
- ATP + FMN + H+ -> Flavin adenine dinucleotide oxidized + Diphosphate in the cytosol. FMN adenylyltransferase (EC 2.7.7.2), no gene assigned.
- FMN + H+ + Nicotinamide adenine dinucleotide - reduced -> Reduced FMN + Nicotinamide adenine dinucleotide in the cytosol. FMN reductase (EC 1.5.1.42), encoded by WP_091469337.1.
- FMN + H+ + Nicotinamide adenine dinucleotide phosphate - reduced -> Reduced FMN + Nicotinamide adenine dinucleotide phosphate in the cytosol. FMN reductase (EC 1.5.1.39), encoded by WP_091467813.1 and WP_091467816.1.
- D-Erythrose 4-phosphate + H2O + Nicotinamide adenine dinucleotide <-> 4-Phospho-D-erythronate + 2 H+ + Nicotinamide adenine dinucleotide - reduced in the cytosol. Erythrose 4-phosphate dehydrogenase (EC 1.2.1.72), encoded by WP_091464696.1 or WP_091466514.1.
- 4-Phospho-D-erythronate + Nicotinamide adenine dinucleotide <-> H+ + Nicotinamide adenine dinucleotide - reduced + 2-Oxo-3-hydroxy-4-phosphobutanoate in the cytosol. Erythronate 4-phosphate (4per) dehydrogenase (EC 1.1.1.290), encoded by WP_091465728.1.
- Flavin adenine dinucleotide oxidized + H+ + Nicotinamide adenine dinucleotide phosphate - reduced -> Flavin adenine dinucleotide reduced + Nicotinamide adenine dinucleotide phosphate in the cytosol. FAD reductase (EC 1.5.1.45), encoded by WP_091467813.1 and WP_091467816.1.
- ATP + GDP -> AMP + H+ + Guanosine 3',5'-bis(diphosphate) in the cytosol. GDP diphosphokinase (EC 2.7.6.5), encoded by WP_091464406.1.
- H2O + Guanosine 3',5'-bis(diphosphate) -> GDP + Diphosphate in the cytosol. Guanosine-3',5'-bis(diphosphate) 3'-diphosphatase (EC 3.1.7.2), encoded by WP_091463654.1.
- GTP + H2O -> 2-Amino-4-hydroxy-6-(erythro-1,2,3-trihydroxypropyl)dihydropteridine triphosphate + Formate + H+ in the cytosol. GTP cyclohydrolase I (EC 3.5.4.16), encoded by WP_091466838.1.
- 2-Amino-4-hydroxy-6-(erythro-1,2,3-trihydroxypropyl)dihydropteridine triphosphate + H2O -> Dihydroneopterin monophosphate + H+ + Diphosphate in the cytosol. Dihydroneopterin triphosphate pyrophosphatase (EC 3.6.1.67), encoded by WP_091465320.1 or WP_091468417.1.
- Dihydroneopterin monophosphate + H2O -> Dihydroneopterin + Phosphate in the cytosol. Dihydroneopterin monophosphate dephosphorylase (EC 3.6.1.-), encoded by WP_091465320.1 or WP_091468417.1.
- Dihydroneopterin <-> 6-hydroxymethyl dihydropterin + Glycolaldehyde in the cytosol. Dihydroneopterin aldolase reversible (EC 4.1.2.25), encoded by WP_091464942.1 or WP_091467355.1.
- 6-hydroxymethyl dihydropterin + ATP -> 6-hydroxymethyl-dihydropterin pyrophosphate + AMP + H+ in the cytosol. 6-hydroxymethyl-dihydropterin pyrophosphokinase (EC 2.7.6.3), no gene assigned.
- GTP + 3 H2O -> 2,5-Diamino-6-(ribosylamino)-4-(3H)-pyrimidinone 5'-phosphate + Formate + 2 H+ + Diphosphate in the cytosol. GTP cyclohydrolase II (25drapp) (EC 3.5.4.25), encoded by WP_091465349.1.
- 2,5-Diamino-6-(ribosylamino)-4-(3H)-pyrimidinone 5'-phosphate + H+ + H2O -> 5-Amino-6-(5'-phosphoribosylamino)uracil + Ammonium in the cytosol. Diaminohydroxyphosphoribosylaminopryrimidine deaminase (25drapp) (EC 3.5.4.26), encoded by WP_091463629.1.
- 5-Amino-6-(5'-phosphoribosylamino)uracil + H+ + Nicotinamide adenine dinucleotide phosphate - reduced -> 5-Amino-6-(5'-phosphoribitylamino)uracil + Nicotinamide adenine dinucleotide phosphate in the cytosol. 5-amino-6-(5-phosphoribosylamino)uracil reductase (EC 1.1.1.193), encoded by WP_091463629.1.
- 5-Amino-6-(5'-phosphoribitylamino)uracil + H2O -> 4-(1-D-Ribitylamino)-5-aminouracil + Phosphate in the cytosol. Pyrimidine phosphatase (EC 3.1.3.-), no gene assigned.
- ATP + GTP -> AMP + Guanosine 3'-diphosphate 5'-triphosphate + H+ in the cytosol. GTP diphosphokinase (EC 2.7.6.5), encoded by WP_091464406.1.
- Guanosine 3'-diphosphate 5'-triphosphate + H2O -> GTP + Diphosphate in the cytosol. Guanosine 3'-diphosphate 5'-triphosphate 3'-diphosphatase (EC 3.1.7.2), encoded by WP_091463654.1.
- 4-Amino-5-hydroxymethyl-2-methylpyrimidine + ATP -> 4-Amino-2-methyl-5-phosphomethylpyrimidine + ADP + H+ in the cytosol. Hydroxymethylpyrimidine kinase (ATP) (EC 2.7.1.49), encoded by WP_091464181.1.
- Chorismate <-> Isochorismate in the cytosol. Isochorismate synthase (EC 5.4.4.2), encoded by WP_091468921.1.
- Isopentenyl diphosphate <-> Dimethylallyl diphosphate in the cytosol. Isopentenyl-diphosphate D-isomerase (EC 5.3.3.2), encoded by WP_091470193.1.
- Dimethylallyl diphosphate + Isopentenyl diphosphate -> Geranyl diphosphate + Diphosphate in the cytosol. Dimethylallyltranstransferase (EC 2.5.1.1), encoded by WP_091466123.1 or WP_091469790.1.
- Geranyl diphosphate + Isopentenyl diphosphate -> Farnesyl diphosphate + Diphosphate in the cytosol. Geranyltranstransferase (EC 2.5.1.10), encoded by WP_091464268.1 or WP_091466123.1 or WP_091469790.1.
- Farnesyl diphosphate + 5 Isopentenyl diphosphate -> All-trans-Octaprenyl diphosphate + 5 Diphosphate in the cytosol. Octaprenyl pyrophosphate synthase (EC 2.5.1.90), encoded by WP_091466123.1.
- 1,4-Dihydroxy-2-naphthoate + All-trans-Octaprenyl diphosphate -> 2-Demethylmenaquinone 8 + CO2 + H+ + Diphosphate in the cytosol. 1,4-dihydroxy-2-naphthoate octaprenyltransferase, encoded by WP_091463682.1.
- 2-Demethylmenaquinone 8 + S-Adenosyl-L-methionine -> S-Adenosyl-L-homocysteine + H+ + Menaquinone 8 in the cytosol. S-adenosylmethione:2-demethylmenaquinone methyltransferase, encoded by WP_091466090.1.
- 1,4-Dihydroxy-2-naphthoate + H+ + All-trans-Octaprenyl diphosphate -> 2-Demethylmenaquinol 8 + CO2 + Diphosphate in the cytosol. 1,4-dihydroxy-2-naphthoate octaprenyltransferase (EC 2.5.1.74), encoded by WP_091463682.1.
- 2-Demethylmenaquinol 8 + S-Adenosyl-L-methionine -> S-Adenosyl-L-homocysteine + H+ + Menaquinol 8 in the cytosol. S-adenosylmethione:2-demthylmenaquinole methyltransferase (menaquinone 8) (EC 2.1.1.163), encoded by WP_091466090.1 or WP_091467892.1.
- Farnesyl diphosphate + 8 Isopentenyl diphosphate -> 8 Diphosphate + Undecaprenyl diphosphate in the cytosol. Undecaprenyl diphosphate synthase (EC 2.5.1, 2.5.1.31, 2.5.1.), encoded by WP_091468158.1.
- H+ + Octanoyl-ACP (n-C8:0ACP) -> Acyl carrier protein + Octanoate (protein bound) in the cytosol. Lipoyl(octanoyl) transferase, encoded by WP_091466441.1.
- [4Fe-4S] iron-sulfur cluster + 2 S-Adenosyl-L-methionine + H+ + Nicotinamide adenine dinucleotide + Octanoate (protein bound) -> [2Fe-2S] iron-sulfur cluster + 2 5'-Deoxyadenosine + 2 Fe2+ + Lipoate (protein bound) + 2 L-Methionine + Nicotinamide adenine dinucleotide - reduced in the cytosol. Lipoate synthase, encoded by WP_091466516.1.
- [2Fe-2S] iron-sulfur cluster + S-Adenosyl-L-methionine + Dethiobiotin -> [2Fe-1S] desulfurated iron-sulfur cluster + Biotin + 5'-Deoxyadenosine + H+ + L-Methionine in the cytosol. Biotin synthase, encoded by WP_091465963.1.
- [2Fe-1S] desulfurated iron-sulfur cluster + ATP + H2O + SufBCD scaffold complex + SufSE with bound sulfur -> ADP + 5 H+ + Phosphate + SufBCD with bound [2Fe-2S] cluster + SufSE sulfur acceptor complex in the cytosol. SUF [2Fe-2S] regeneration, encoded by WP_091467452.1 and WP_091467457.1 and WP_091467459.1 and WP_091467461.1 and WP_091467465.1.
- ATP + Flavin adenine dinucleotide reduced + 2 Fe2+ + H2O + SufBCD with bound [2Fe-2S] cluster + 2 SufSE with bound sulfur -> ADP + Flavin adenine dinucleotide oxidized + 7 H+ + Phosphate + SufBCD with two bound [2Fe-2S] clusters + 2 SufSE sulfur acceptor complex in the cytosol. SUF [2Fe-2S] Synthesis II, no gene assigned.
- Flavin adenine dinucleotide reduced + 2 H+ + SufBCD with two bound [2Fe-2S] clusters -> Flavin adenine dinucleotide oxidized + SufBCD with bound [4Fe-4S] cluster in the cytosol. SUF [4Fe-4S] Reduction, encoded by WP_091467452.1 and WP_091467457.1 and WP_091467459.1.
- 4 H+ + SufBCD with bound [4Fe-4S] cluster -> [4Fe-4S] iron-sulfur cluster + SufBCD scaffold complex in the cytosol. SUF [4Fe-4S] Transfer, no gene assigned.
- L-Cysteine + SufSE sulfur acceptor complex -> L-Alanine + SufSE with bound sulfur in the cytosol. SUF Cysteine desulfuration, encoded by WP_091467461.1 and WP_091467465.1.
- 3-Methyl-2-oxobutanoate + H2O + 5,10-Methylenetetrahydrofolate -> 2-Dehydropantoate + 5,6,7,8-Tetrahydrofolate in the cytosol. 3-methyl-2-oxobutanoate hydroxymethyltransferase (EC 2.1.2.11), encoded by WP_091465367.1.
- 2-Dehydropantoate + H+ + Nicotinamide adenine dinucleotide phosphate - reduced -> Nicotinamide adenine dinucleotide phosphate + (R)-Pantoate in the cytosol. 2-dehydropantoate 2-reductase (EC 1.1.1.169), no gene assigned.
- H2O + Nicotinamide adenine dinucleotide -> AMP + 2 H+ + NMN in the cytosol. NAD diphosphatase (EC 3.6.1.9), encoded by WP_091469073.1.
- ATP + H+ + NMN -> Nicotinamide adenine dinucleotide + Diphosphate in the cytosol. Nicotinamide-nucleotide adenylyltransferase (EC 2.7.7.18), encoded by WP_091469193.1.
- ATP + Nicotinamide adenine dinucleotide -> ADP + H+ + Nicotinamide adenine dinucleotide phosphate in the cytosol. NAD kinase (EC 2.7.1.23), encoded by WP_091468102.1.
- ATP + Deamino-NAD+ + Ammonium -> AMP + H+ + Nicotinamide adenine dinucleotide + Diphosphate in the cytosol. NAD synthase (nh3) (EC 6.3.1.5), encoded by WP_091466110.1.
- H2O + NMN -> Phosphate + N Ribosylnicotinamide C11H15N2O5 in the extracellular space. Nmn hydrolysis (EC 3.1.3.5), encoded by WP_091467813.1.
- H2O + Nicotinamide -> Nicotinate + Ammonium in the cytosol. Nicotinamidase (EC 3.5.1.19), no gene assigned.
- ATP + Pyridoxal -> ADP + H+ + Pyridoxal 5'-phosphate in the cytosol. Pyridoxal kinase (EC 2.7.1.35), no gene assigned.
- 2-Succinyl-6-hydroxy-2,4-cyclohexadiene-1-carboxylate -> H2O + O-Succinylbenzoate in the cytosol. O-succinylbenzoate-CoA synthase (EC 4.2.1.113), encoded by WP_091463713.1.
- ATP + Coenzyme A + O-Succinylbenzoate -> AMP + Diphosphate + O-Succinylbenzoyl-CoA in the cytosol. O-succinylbenzoate-CoA ligase (EC 6.2.1.26), encoded by WP_091464779.1.
- O-Succinylbenzoyl-CoA -> Coenzyme A + 1,4-Dihydroxy-2-naphthoate in the cytosol. Naphthoate synthase (EC 4.1.3.36), encoded by WP_091463675.1.
- S-Adenosyl-L-methionine + Nicotinamide adenine dinucleotide phosphate - reduced + L-Tyrosine -> P-Cresol + 5'-Deoxyadenosine + Dehydroglycine + H+ + L-Methionine + Nicotinamide adenine dinucleotide phosphate in the cytosol. Tyrosine lyase (EC 4.1.99.19), encoded by WP_091464186.1.

Subsystem: Cofactor and Prosthetic Group Biosynthesis